Gut microbiome atlas model msp_0335: Phenylalanine, tyrosine and tryptophan biosynthesis
Organism: unclassified Alistipes (metagenomic species pangenome msp_0335)
16 reactions.
The model file names no subsystems; reactions are grouped by the subsystem or pathway that their identifiers have in BiGG, VMH, KEGG or MetaCyc, so a group may be only a fragment of its pathway.

1. L-Serine hydro-lyase (adding indoleglycerol-phosphate), EC 4.2.1.20
   L-Serine + indol → H2O + L-Tryptophan  (cytosol)

2. L-Arogenate hydro-lyase (decarboxylating), EC 4.2.1.51, 4.2.1.91
   H+ + Pretyrosine → H2O + CO2 + L-Phenylalanine  (cytosol)

3. Phosphoenolpyruvate:D-erythrose-4-phosphate, EC 2.5.1.54, 4.1.2.15
   H2O + Phosphoenolpyruvate + D-Erythrose4-phosphate → Phosphate + H+ + DAHP  (cytosol)

4. 2-Dehydro-3-deoxy-D-arabino-heptonate 7-phosphate phosphate-lyase, EC 4.2.3.4, 4.6.1.3
   DAHP → Phosphate + H+ + 5-Dehydroquinate  (cytosol)

5. 3-Dehydroquinate hydro-lyase, EC 4.2.1.10
   5-Dehydroquinate → H2O + 3-Dehydroshikimate  (cytosol)

6. Shikimate:NADP+ 5-oxidoreductase, EC 1.1.1.25, 1.1.1.282
   NADP + Shikimate ⇌ NADPH + H+ + 3-Dehydroshikimate  (cytosol)

7. (1S,2R)-1-C-(indol-3-yl)glycerol 3-phosphate, EC 4.1.2.8, 4.2.1.20
   Glyceraldehyde3-phosphate + indol → Indoleglycerol phosphate  (cytosol)

8. ATP:shikimate 3-phosphotransferase, EC 2.7.1.71
   ATP + Shikimate → ADP + 3-phosphoshikimate  (cytosol)

9. Phosphoenolpyruvate:3-phosphoshikimate, EC 2.5.1.19
   Phosphoenolpyruvate + 3-phosphoshikimate ⇌ Phosphate + H+ + 5-O--1-Carboxyvinyl-3-phosphoshikimate  (cytosol)

10. 5-O-(1-Carboxyvinyl)-3-phosphoshikimate phosphate-lyase, EC 4.2.3.5
   5-O--1-Carboxyvinyl-3-phosphoshikimate → Phosphate + H+ + Chorismate  (cytosol)

11. Chorismate pyruvate-lyase (amino-accepting), EC 4.1.3.27
   NH3 + Chorismate → H2O + Pyruvate + H+ + Anthranilate  (cytosol)

12. N-(5-Phospho-D-ribosyl)anthranilate:pyrophosphate, EC 2.4.2.18
   Anthranilate + PRPP → PPi + N-5-phosphoribosyl-anthranilate  (cytosol)

13. Chorismate pyruvate-lyase (amino-accepting), EC 4.1.3.27
   L-Glutamine + Chorismate → Pyruvate + L-Glutamate + H+ + Anthranilate  (cytosol)

14. Chorismate pyruvatemutase, EC 5.4.99.5
   Chorismate → Prephenate  (cytosol)

15. Prephenate hydro-lyase (decarboxylating), EC 4.2.1.51, 4.2.1.91
   H+ + Prephenate → H2O + CO2 + Phenylpyruvate  (cytosol)

16. Prephenate:NAD+ oxidoreductase(decarboxylating), EC 1.3.1.12, 1.3.1.43, 1.3.1.52
   NAD + Prephenate → NADH + CO2 + p-hydroxyphenylpyruvate  (cytosol)